MapMan bin: External stimuli response > pathogen > defense mechanisms > systemic acquired resistance (SAR) > pipecolic acid metabolism > pipecolate N-hydroxylase (FMO1)
Species: Zostera marina
Database: MapMan bin assignment (PLAZA 5.0)
Identifier: 26.9.3.1.5.3
Parent bin: External stimuli response > pathogen > defense mechanisms > systemic acquired resistance (SAR) > pipecolic acid metabolism

Genes assigned to this bin (2):
- Zosma04g19510
- Zosma06g17370
